# Solute transport > channels > AMT family > ammonium transporter (AMT2/3)

Organism: Triticum dicoccoides
Source: MapMan bin assignment (PLAZA 5.0)

Genes assigned to this bin (12):
- LOC119269471 (ammonium transporter 2 member 3-like)
- LOC119272382 (ammonium transporter 3 member 1-like)
- LOC119281794 (ammonium transporter 3 member 1-like)
- LOC119287519 (ammonium transporter 3 member 2)
- LOC119297998 (ammonium transporter 2 member 5-like)
- LOC119306237 (ammonium transporter 2 member 5-like)
- LOC119348511 (ammonium transporter 2 member 1)
- TRIDC1AG043870
- TRIDC3AG054760
- TRIDC3BG056860
- TRIDC3BG061350
- TRIDC5BG077550

Identifier: 24.3.4.2
Parent bin: Solute transport > channels > AMT family
